Protein homeostasis > proteolysis > protease inhibitor activities
Chlamydomonas reinhardtii, MapMan bin assignment (PLAZA 5.0)

Identifier: 19.4.6
Parent bin: Protein homeostasis > proteolysis
Child terms with annotated genes: Protein homeostasis > proteolysis > protease inhibitor activities > Serpin protease inhibitor (1)

Protein homeostasis > proteolysis > protease inhibitor activities > Serpin protease inhibitor (1):
CHLRE_16g679550v5
